MapMan bin: RNA processing > RNA surveillance > mRNA deadenylation-dependent decay > mRNA deadenylation > CCR4-NOT complex > scaffold component NOT1
Species: Setaria viridis
Database: MapMan bin assignment (PLAZA 5.0)
Identifier: 16.4.2.1.2.3
Parent bin: RNA processing > RNA surveillance > mRNA deadenylation-dependent decay > mRNA deadenylation > CCR4-NOT complex

Genes assigned to this bin (2):
- LOC117837543 (uncharacterized LOC117837543)
- LOC117839418 (uncharacterized LOC117839418)
